Pathway: Homologous recombination - Catenibacterium mitsuokai
KEGG pathway cmit03440
Organism: Catenibacterium mitsuokai (Prokaryotes > Bacteria > other Bacillota > Catenibacterium)
Derived from the reference map by orthology, which does not show that the pathway is active here.
Class: Genetic Information Processing > Replication and repair

[Genes]
* ssb (NQ499_00830): single-stranded DNA-binding protein [K03111]
* recF (NQ499_00020): DNA replication/repair protein RecF [K03629]
* recR (NQ499_00080): recombination mediator RecR [K06187]
* recA (NQ499_09265): recombinase RecA [K03553]
* polA (NQ499_09955): DNA polymerase I [K02335; EC 2.7.7.7]
* ruvA (NQ499_08810): Holliday junction branch migration protein RuvA [K03550]
* ruvB (NQ499_08805): Holliday junction branch migration DNA helicase RuvB [K03551; EC 5.6.2.4]
* recG (NQ499_08510): ATP-dependent DNA helicase RecG [K03655; EC 5.6.2.4]
* NQ499_10320: putative DNA binding domain-containing protein [K03655; EC 5.6.2.4]
* dnaE (NQ499_09960): DNA polymerase III subunit alpha [K02337; EC 2.7.7.7]
* NQ499_07505: PolC-type DNA polymerase III [K03763; EC 2.7.7.7]
* dnaN (NQ499_00010): DNA polymerase III subunit beta [K02338; EC 2.7.7.7]
* priA (NQ499_04960): primosomal protein N' [K04066; EC 5.6.2.4]
